Lipoprotein biosynthesis (signal peptide cleavage) in Bifidobacterium bohemicum DSM 22767

Class: Protein modification. Proteins placed by automatic annotation (unreviewed entries).

Other members. Genes: lspA (BBOH_0955, A0A086ZGI2)
